Streptococcus pneumoniae Taiwan19F-14: enzymatic reactions outside pathways, EC 2.5

Source: SPNE487213Cyc

Reactions:
- glutathione + 4-hydroxy-2-nonenal <=> 4-hydroxy-2-nonenal-glutathione conjugate (EC 2.5.1.18; RXN-13673)
   enzyme: putative glutathione S-transferase YghU, encoded by SPT_1492; located in unknown space
- 1-chloro-2,4-dinitrobenzene + glutathione <=> H+ + 2,4-dinitrophenyl-S-glutathione + chloride (EC 2.5.1.18; GST-RXN)
   enzyme: putative glutathione S-transferase YghU, encoded by SPT_1492; located in unknown space
- glutathione + RX <=> a glutathione-toxin conjugate + HX (EC 2.5.1.18; GSHTRAN-RXN)
   enzyme: putative glutathione S-transferase YghU, encoded by SPT_1492; located in unknown space
- dimethylallyl diphosphate + a tRNA <=> a tRNA containing N6-dimethylallyladenosine + diphosphate (EC 2.5.1.75; RXN0-6274)
   enzyme: tRNA delta(2)-isopentenylpyrophosphate transferase, encoded by miaA (SPT_0695); located in cytoplasm
- 2 H+ + ammonia + 2-oxobutanoate + succinate <=> O-succinyl-L-homoserine + H2O (EC 2.5.1.48; METBALT-RXN)
   enzyme: cystathionine gamma-synthase, encoded by SPT_1463; located in cytoplasm
- O-acetyl-L-serine + thiosulfate <=> H+ + S-sulfo-L-cysteine + acetate (EC 2.5.1.47; SULFOCYS-RXN)
   enzyme: cysteine synthase A, encoded by cysK (SPT_2228); located in cytoplasm
- O-acetyl-L-serine + hydrogen selenide <=> selenocysteine + acetate + 2 H+ (EC 2.5.1.47; RXN-12726)
   enzyme: cysteine synthase A, encoded by cysK (SPT_2228); located in cytoplasm
